A KEGG organism pathway
Organism: Rubrivivax benzoatilyticus (Prokaryotes > Bacteria > Betaproteobacteria > Rubrivivax)
Genes are placed on KEGG's reference pathway by orthology. The organism may not use every step.

Reactions
UDP-glucose <=> UDP-glucuronate. UDP-glucose + H2O + 2 NAD+ <=> UDP-glucuronate + 2 NADH + 2 H+ (R00286, EC 1.1.1.22). Catalysed by UDPglucose 6-dehydrogenase: RBXJA2T_07060.
D-Glucose 1-phosphate => UDP-glucose. UTP + D-Glucose 1-phosphate <=> Diphosphate + UDP-glucose (R00289, EC 2.7.7.9). Catalysed by UTP--glucose-1-phosphate uridylyltransferase: RBXJA2T_09287.
5-Dehydro-4-deoxy-D-glucuronate <=> (4S)-4,6-Dihydroxy-2,5-dioxohexanoate (R04383, EC 5.3.1.17). Catalysed by 4-deoxy-L-threo-5-hexosulose-uronate ketol-isomerase: RBXJA2T_01325.
D-Ribulose 5-phosphate <=> D-Xylulose 5-phosphate (R01529, EC 5.1.3.1). Catalysed by ribulose-phosphate 3-epimerase: RBXJA2T_03196, RBXJA2T_18698.
D-Ribulose 1-phosphate <=> Glycerone phosphate + Glycolaldehyde (R12696, EC 4.1.2.17). Catalysed by L-fuculose-phosphate aldolase: RBXJA2T_08660.

The pathway described above: Pentose and glucuronate interconversions - Rubrivivax benzoatilyticus
KEGG pathway rbn00040
Class: Metabolism > Carbohydrate metabolism
